lupeol biosynthesis

Organism: Ricinus communis
Source: CastorbeanCyc enzyme list, placed on PMN pathways by enzyme name (computationally predicted pathway/genome database)

Reaction steps:
1. (3S)-2,3-epoxy-2,3-dihydrosqualene => lupeol (EC 5.4.99.41; RXN-111)
   enzyme: lupeol synthase, encoded by 29588.T000042, 29588.T000044, 29667.T000003, 29693.T000034, 33225.T000001, 27446.T000001, 27446.T000002

Genes (7): 29588.T000042, 29588.T000044, 29667.T000003, 29693.T000034, 33225.T000001, 27446.T000001, 27446.T000002

Identifier: PWY-112
Pathway class: Triterpenoid Biosynthesis
Evidence in the reference record: experimental
References: PMID 10930257, 9883589

Summary (from the reference record of this pathway):
General Information: Thousands of nonsteroidal triterpenes have been identified and, in spite of their elusive functions, the ubiquity of these compounds among higher plants implies that they are essential. Lupeol is a pentacyclic triterpene present in plants but not fungi and animals. Lupeol displays anti-inflammatory properties when administered to rats, yet, unlike other non-steroidal anti-inflammatory drugs, had no antinociceptive, anti-pyretic and ulcerogenic actions [PMID 11378285]. Lupeol was also reported to be involved in apoptosis [PMID 14719056]. Key Notes on the Enzymes: Lupeol is synthesized by oxidosqualene cyclases from oxidosqualene. These enzymes catalyze the cyclization, rearrangement and deprotonation of oxidosqualene to simultaneously form a variety of triterpene compounds in varying amounts. The first lupeol synthase identified from Arabidopsis thaliana was thus shown to catalyze the formation of -not only- lupeol but lupan-3β,20-diol, β-amyrin, germanicol, taraxasterol and Ψ-taraxasterol [PMID 10930257].
